# Teichoic acid biosynthesis - Paenibacillus lycopersici
KEGG pathway plyc00552
Organism: Paenibacillus lycopersici (Prokaryotes > Bacteria > Bacilli > Paenibacillus)
Genes are placed on KEGG's reference pathway by orthology. The organism may not use every step.
Class: Metabolism > Glycan biosynthesis and metabolism

[Reactions]
di-trans,poly-cis-Undecaprenyl diphosphate => di-trans,poly-cis-Undecaprenyl phosphate. di-trans,poly-cis-Undecaprenyl diphosphate + H2O <=> di-trans,poly-cis-Undecaprenyl phosphate + Orthophosphate (R05627, EC 3.6.1.27). Catalysed by undecaprenyl-diphosphatase: GXP70_09225, GXP70_16420.
UDP-N-acetyl-D-glucosamine + di-trans,poly-cis-Undecaprenyl phosphate => N-Acetyl-alpha-D-glucosaminyl-diphospho-ditrans,octacis-undecaprenol. UDP-N-acetyl-D-glucosamine + di-trans,poly-cis-Undecaprenyl phosphate <=> N-Acetyl-alpha-D-glucosaminyl-diphospho-ditrans,octacis-undecaprenol + UMP (R12859, EC 2.7.8.33). Catalysed by UDP-GlcNAc:undecaprenyl-phosphate/decaprenyl-phosphate GlcNAc-1-phosphate transferase: GXP70_28280.
N-Acetyl-alpha-D-glucosaminyl-diphospho-ditrans,octacis-undecaprenol + UDP-N-acetyl-D-mannosamine => N-Acetyl-beta-D-mannosaminyl-(1->4)-N-acetyl-alpha-D-glucosaminyl-diphospho-ditrans,octacis-undecaprenol. UDP-N-acetyl-D-mannosamine + N-Acetyl-alpha-D-glucosaminyl-diphospho-ditrans,octacis-undecaprenol <=> N-Acetyl-beta-D-mannosaminyl-(1->4)-N-acetyl-alpha-D-glucosaminyl-diphospho-ditrans,octacis-undecaprenol + UDP (R06129, EC 2.4.1.187). Catalysed by N-acetylglucosaminyldiphosphoundecaprenol N-acetyl-beta-D-mannosaminyltransferase: GXP70_13410, GXP70_28895.
UDP-D-glucose + 1,2-Diacyl-sn-glycerol => beta-Glc-DAG. UDP-D-glucose + 1,2-Diacyl-sn-glycerol <=> UDP + beta-Glc-DAG (R12898, EC 2.4.1.315). Catalysed by processive 1,2-diacylglycerol beta-glucosyltransferase: GXP70_04025, GXP70_08010.
UDP-D-glucose + beta-Glc-DAG => Glc2-DAG. UDP-D-glucose + beta-Glc-DAG <=> UDP + Glc2-DAG (R12899, EC 2.4.1.315). Catalysed by processive 1,2-diacylglycerol beta-glucosyltransferase: GXP70_04025, GXP70_08010.
Phosphatidylglycerol + Glc2-DAG => GroP-Glc2DAG. Phosphatidylglycerol + Glc2-DAG <=> 1,2-Diacyl-sn-glycerol + GroP-Glc2DAG (R12900, EC 2.7.8.20). Catalysed by lipoteichoic acid synthase: GXP70_20460.
Phosphatidylglycerol + GroP-Glc2DAG => Polyglycerolphosphate lipoteichoic acid. n Phosphatidylglycerol + GroP-Glc2DAG <=> n 1,2-Diacyl-sn-glycerol + Polyglycerolphosphate lipoteichoic acid (R12901). Catalysed by lipoteichoic acid synthase: GXP70_20460.
UDP-D-glucose + 1,2-Diacyl-sn-glycerol => alpha-Glc-DAG. UDP-D-glucose + 1,2-Diacyl-sn-glycerol <=> UDP + alpha-Glc-DAG (R12902, EC 2.4.1.337). Catalysed by 1,2-diacylglycerol 3-alpha-glucosyltransferase: GXP70_16435.
UDP-D-galactose + alpha-Glc-DAG => GalGlc-DAG. UDP-D-galactose + alpha-Glc-DAG <=> UDP + GalGlc-DAG (R12903, EC 2.4.1.-). Catalysed by 1,2-diacylglycerol-3-alpha-glucose alpha-1,2-galactosyltransferase: GXP70_16425.
Phosphatidylglycerol + GroP-Gal-Glc-DAG => Polyglycerolphosphate lipoteichoic acid. n Phosphatidylglycerol + GroP-Gal-Glc-DAG <=> n 1,2-Diacyl-sn-glycerol + Polyglycerolphosphate lipoteichoic acid (R12813). Catalysed by lipoteichoic acid synthase: GXP70_20460.

[Other genes on the map]
GXP70_00675: LCP family protein [K01005; EC 2.7.8.-]
GXP70_04450: LCP family protein [K01005; EC 2.7.8.-]
GXP70_08190: hypothetical protein [K01005; EC 2.7.8.-]
GXP70_10485: LCP family protein [K01005; EC 2.7.8.-]
